Pyridoxal 5'-phosphate biosynthesis in Gordonia insulae

Class: Cofactor biosynthesis. Proteins placed by automatic annotation (unreviewed entries).

Member: pyridoxal 5'-phosphate synthase (glutamine hydrolyzing) (EC 4.3.3.6). Genes: pdxS (D7316_00818, A0A3G8JGX2)
  aldehydo-D-ribose 5-phosphate + D-glyceraldehyde 3-phosphate + L-glutamine = pyridoxal 5'-phosphate + L-glutamate + phosphate + 3 H2O + H(+) [RHEA:31507]
Member: pyridoxal 5'-phosphate synthase (glutamine hydrolyzing) (EC 4.3.3.6); glutaminase (EC 3.5.1.2). Genes: pdxT (D7316_00822, A0A3G8JH57)
  aldehydo-D-ribose 5-phosphate + D-glyceraldehyde 3-phosphate + L-glutamine = pyridoxal 5'-phosphate + L-glutamate + phosphate + 3 H2O + H(+) [RHEA:31507]
  L-glutamine + H2O = L-glutamate + NH4(+) [RHEA:15889]
